AMP biosynthesis via de novo pathway in Leeuwenhoekiella nanhaiensis

Class: Purine metabolism. Proteins placed by automatic annotation (unreviewed entries).

Sub-pathway: AMP from IMP
Step 1 of 2: adenylosuccinate synthase (EC 6.3.4.4). Genes: purA (CJ305_05205, A0A2G1VUA1)
  IMP + L-aspartate + GTP = N(6)-(1,2-dicarboxyethyl)-AMP + GDP + phosphate + 2 H(+) [RHEA:15753]
Step 2 of 2: adenylosuccinate lyase (EC 4.3.2.2). Genes: CJ305_11860 (A0A2G1VQ61)
  (2S)-2-[5-amino-1-(5-phospho-beta-D-ribosyl)imidazole-4-carboxamido]succinate = 5-amino-1-(5-phospho-beta-D-ribosyl)imidazole-4-carboxamide + fumarate [RHEA:23920]
  N(6)-(1,2-dicarboxyethyl)-AMP = fumarate + AMP [RHEA:16853]
